Organism: Caballeronia insecticola RPE64, genome GCF_000402035.1 (Betaproteobacteria); 14 of 15 orthologous groups of one pathway present.

- NuoB, NADH:ubiquinone oxidoreductase 20 kD subunit (chain B) or related Fe-S oxidoreductase (COG0377; EC 7.1.1.2): BRPE64_RS08425 (WP_006052903.1, 159 aa)
  a ubiquinone + NADH + 5 H(+)(in) = a ubiquinol + NAD(+) + 4 H(+)(out)
- NuoD, NADH:ubiquinone oxidoreductase 49 kD subunit (chain D) (COG0649; EC 7.1.1.2): BRPE64_RS08415 (WP_016345655.1, 417 aa)
  a ubiquinone + NADH + 5 H(+)(in) = a ubiquinol + NAD(+) + 4 H(+)(out)
- NuoK, NADH:ubiquinone oxidoreductase subunit 11 or 4L (chain K) (COG0713; EC 7.1.1.2): BRPE64_RS08380 (WP_016345647.1, 101 aa)
  a ubiquinone + NADH + 5 H(+)(in) = a ubiquinol + NAD(+) + 4 H(+)(out)
- NuoA, NADH:ubiquinone oxidoreductase subunit 3 (chain A) (COG0838; EC 7.1.1.2): BRPE64_RS08430 (WP_044041401.1, 119 aa)
  a ubiquinone + NADH + 5 H(+)(in) = a ubiquinol + NAD(+) + 4 H(+)(out)
- NuoJ, NADH:ubiquinone oxidoreductase subunit 6 (chain J) (COG0839; EC 7.1.1.2): BRPE64_RS08385 (WP_016345648.1, 225 aa)
  a ubiquinone + NADH + 5 H(+)(in) = a ubiquinol + NAD(+) + 4 H(+)(out)
- NuoC, NADH:ubiquinone oxidoreductase 27 kD subunit (chain C) (COG0852; EC 7.1.1.2): BRPE64_RS08420 (WP_044041400.1, 200 aa)
  a ubiquinone + NADH + 5 H(+)(in) = a ubiquinol + NAD(+) + 4 H(+)(out)
- NuoH, NADH:ubiquinone oxidoreductase subunit 1 (chain H) (COG1005; EC 7.1.1.2): BRPE64_RS08395 (WP_016345651.1, 354 aa)
  a ubiquinone + NADH + 5 H(+)(in) = a ubiquinol + NAD(+) + 4 H(+)(out)
- NuoN, NADH:ubiquinone oxidoreductase subunit 2 (chain N) (COG1007; EC 7.1.1.2): BRPE64_RS08365 (WP_044041399.1, 490 aa)
  a ubiquinone + NADH + 5 H(+)(in) = a ubiquinol + NAD(+) + 4 H(+)(out)
- NuoM, NADH:ubiquinone oxidoreductase subunit 4 (chain M) (COG1008; EC 7.1.1.2): BRPE64_RS08370 (WP_016345645.1, 499 aa)
  a ubiquinone + NADH + 5 H(+)(in) = a ubiquinol + NAD(+) + 4 H(+)(out)
- NuoL, Membrane H+-translocase/NADH:ubiquinone oxidoreductase subunit 5 (chain L)/Multisubunit Na+/H+ antiporter, MnhA subunit (COG1009; EC 7.1.1.2): BRPE64_RS08375 (WP_016345646.1, 689 aa)
  a ubiquinone + NADH + 5 H(+)(in) = a ubiquinol + NAD(+) + 4 H(+)(out)
- NuoG, NADH dehydrogenase/NADH:ubiquinone oxidoreductase 75 kD subunit (chain G) (COG1034; EC 7.1.1.2): BRPE64_RS08400 (WP_016345652.1, 779 aa)
  a ubiquinone + NADH + 5 H(+)(in) = a ubiquinol + NAD(+) + 4 H(+)(out)
- NuoI, Formate hydrogenlyase subunit 6/NADH:ubiquinone oxidoreductase 23 kD subunit (chain I) (COG1143; EC 7.1.1.2): BRPE64_RS01140 (WP_044041056.1, 85 aa), BRPE64_RS08390 (WP_016345650.1, 162 aa)
  a ubiquinone + NADH + 5 H(+)(in) = a ubiquinol + NAD(+) + 4 H(+)(out)
- NuoF, NADH:ubiquinone oxidoreductase, NADH-binding 51 kD subunit (chain F) (COG1894; EC 7.1.1.2): BRPE64_RS08405 (WP_016345653.1, 440 aa), BRPE64_RS10045 (WP_016345988.1, 518 aa)
  a ubiquinone + NADH + 5 H(+)(in) = a ubiquinol + NAD(+) + 4 H(+)(out)
- NuoE, NADH:ubiquinone oxidoreductase 24 kD subunit (chain E) (COG1905; EC 7.1.1.2): BRPE64_RS08410 (WP_016345654.1, 161 aa), BRPE64_RS10040 (WP_044041480.1, 162 aa)
  a ubiquinone + NADH + 5 H(+)(in) = a ubiquinol + NAD(+) + 4 H(+)(out)
Not found in this genome: NDUFA12 (COG3761)

Pathway or system: NADH dehydrogenase.
